Pathway: Oxidative phosphorylation - Candidatus Solibacter usitatus
KEGG pathway sus00190
Organism: Candidatus Solibacter usitatus (Prokaryotes > Bacteria > Acidobacteriota > Solibacter)
Projected from a reference pathway through KEGG orthologs, so not all of it need apply to this organism.
Class: Metabolism > Energy metabolism

Reactions
Succinate + Quinone => Fumarate + Hydroquinone. Quinone + Succinate <=> Hydroquinone + Fumarate (R02164, EC 1.3.5.1). Catalysed by succinate dehydrogenase flavoprotein subunit: Acid_7402; succinate dehydrogenase iron-sulfur subunit: Acid_7403; succinate dehydrogenase cytochrome b subunit: Acid_7401.
Ubiquinone + NADH + H+ => Ubiquinol + NAD+. Ubiquinone + NADH + H+ + 4 H+ <=> Ubiquinol + NAD+ + 4 H+ (R11945, EC 7.1.1.2). Catalysed by NADH-quinone oxidoreductase subunit A: Acid_0109, Acid_3580; NADH-quinone oxidoreductase subunit B: Acid_3779, Acid_5318; NADH-quinone oxidoreductase subunit C: Acid_0110, Acid_5683; NADH-quinone oxidoreductase subunit D: Acid_0111, Acid_5684; NADH-quinone oxidoreductase subunit E: Acid_0112; NADH-quinone oxidoreductase subunit F: Acid_0113; NADH-quinone oxidoreductase subunit G: Acid_0114; NADH-quinone oxidoreductase subunit H: Acid_0115, Acid_5691; NADH-quinone oxidoreductase subunit I: Acid_3879, Acid_5685; NADH-quinone oxidoreductase subunit J: Acid_0116, Acid_5686; NADH-quinone oxidoreductase subunit K: Acid_0117, Acid_5687; NADH-quinone oxidoreductase subunit L: Acid_0118, Acid_5688; NADH-quinone oxidoreductase subunit M: Acid_0119, Acid_2320, Acid_5689; NADH-quinone oxidoreductase subunit N: Acid_0120, Acid_5690; bidirectional [NiFe] hydrogenase diaphorase subunit: Acid_5019; bidirectional [NiFe] hydrogenase diaphorase subunit: Acid_5018; bidirectional [NiFe] hydrogenase diaphorase subunit: Acid_5017.

Other genes on the map
Acid_3971: FAD-dependent pyridine nucleotide-disulphide oxidoreductase [K03885; EC 1.6.5.9]
Acid_5228: FAD-dependent pyridine nucleotide-disulphide oxidoreductase [K03885; EC 1.6.5.9]
Acid_7576: NADH dehydrogenase [K03885; EC 1.6.5.9]
Acid_6208: Cytochrome b/b6, N-terminal domain [K00412]
Acid_7586: Cytochrome b/b6, N-terminal domain [K00412]
Acid_6209: Rieske (2Fe-2S) domain protein [K03886; EC 7.1.1.8]
Acid_7585: Rieske (2Fe-2S) domain protein [K03886; EC 7.1.1.8]
Acid_4382: protoheme IX farnesyltransferase [K02257; EC 2.5.1.141]
Acid_0500: caa(3)-type oxidase, subunit IV [K02277; EC 7.1.1.9]
Acid_5593: caa(3)-type oxidase, subunit IV [K02277; EC 7.1.1.9]
Acid_0499: cytochrome c oxidase, subunit III [K02276; EC 7.1.1.9]
Acid_5591: cytochrome c oxidase, subunit III [K02276; EC 7.1.1.9]
Acid_5592: cytochrome c oxidase, subunit III [K02276; EC 7.1.1.9]
Acid_6907: cytochrome c oxidase, subunit III [K02276; EC 7.1.1.9]
Acid_7582: cytochrome c oxidase, subunit III [K02276; EC 7.1.1.9]
Acid_0498: Cytochrome-c oxidase [K02274; EC 7.1.1.9]
Acid_5590: Cytochrome-c oxidase [K02274; EC 7.1.1.9]
Acid_6908: Cytochrome-c oxidase [K02274; EC 7.1.1.9]
Acid_7581: Cytochrome-c oxidase [K02274; EC 7.1.1.9]
Acid_0497: cytochrome c oxidase, subunit II [K02275; EC 7.1.1.9]
Acid_5589: cytochrome c oxidase, subunit II [K02275; EC 7.1.1.9]
Acid_6909: cytochrome c oxidase, subunit II [K02275; EC 7.1.1.9]
Acid_7580: cytochrome c oxidase, subunit II [K02275; EC 7.1.1.9]
Acid_4383: cytochrome oxidase assembly [K02259; EC 1.17.99.9]
Acid_4821: cytochrome oxidase assembly [K02259; EC 1.17.99.9]
Acid_3507: cytochrome c oxidase, subunit I [K00404; EC 7.1.1.9]
Acid_3508: cytochrome C oxidase, mono-heme subunit/FixO [K00405]
Acid_0539: cytochrome c, class I [K00406]
Acid_3123: putative heme-binding protein [K00406]
Acid_5345: cytochrome c, class I [K00406]
Acid_6910: cytochrome c, class I [K00406]
Acid_6681: cytochrome bd ubiquinol oxidase, subunit I [K00425; EC 7.1.1.7]
Acid_6682: cytochrome d ubiquinol oxidase, subunit II [K00426; EC 7.1.1.7]
Acid_1097: cytochrome c, class I [K08738]
Acid_5258: cytochrome c, class I [K08738]
Acid_0463: ATP synthase F1, alpha subunit [K02111; EC 7.1.2.2, 7.2.2.1]
Acid_0465: ATP synthase F1, beta subunit [K02112; EC 7.1.2.2, 7.2.2.1]
Acid_0464: ATP synthase F1, gamma subunit [K02115]
Acid_0462: ATP synthase F1, delta subunit [K02113]
Acid_0466: ATP synthase F1, epsilon subunit [K02114]
Acid_0766: ATP synthase F0, A subunit [K02108]
Acid_0460: H+-transporting two-sector ATPase, B/B' subunit [K02109]
Acid_0461: H+-transporting two-sector ATPase, B/B' subunit [K02109]
Acid_0767: H+-transporting two-sector ATPase, C subunit [K02110]
Acid_3005: Inorganic diphosphatase [K01507; EC 3.6.1.1]
Acid_3034: Inorganic pyrophosphatase [K01507; EC 3.6.1.1]
Acid_5542: Inorganic diphosphatase [K01507; EC 3.6.1.1]
Acid_3657: Polyphosphate kinase [K00937; EC 2.7.4.1]

Modules complete in this genome
NADH:quinone oxidoreductase, prokaryotes (M00144)
Cytochrome c oxidase, prokaryotes (M00155)
F-type ATPase, prokaryotes and chloroplasts (M00157)
